Organism: Lonicera japonica
Source: MapMan bin assignment (PLAZA 5.0)

Genes assigned to this bin (3):
- Lj4A879G62
- Lj2C63T4
- Lj1A124G29

MapMan bin: Nucleotide metabolism > pyrimidines > catabolism > alanine aminotransferase (PYD4)
Identifier: 6.2.4.6
Parent bin: Nucleotide metabolism > pyrimidines > catabolism
